Riboflavin biosynthesis in Dyella tabacisoli

Class: Cofactor biosynthesis. Proteins placed by automatic annotation (unreviewed entries).

Sub-pathway: 2-hydroxy-3-oxobutyl phosphate from D-ribulose 5-phosphate
Step 1 of 1: 3,4-dihydroxy-2-butanone-4-phosphate synthase (EC 4.1.99.12). Genes: ribB (DVJ77_05255, A0A369UTJ3)
  D-ribulose 5-phosphate = (2S)-2-hydroxy-3-oxobutyl phosphate + formate + H(+) [RHEA:18457]

Sub-pathway: 5-amino-6-(D-ribitylamino)uracil from GTP
Step 2 of 4: diaminohydroxyphosphoribosylaminopyrimidine deaminase (EC 3.5.4.26); 5-amino-6-(5-phosphoribosylamino)uracil reductase (EC 1.1.1.193). Genes: ribD (DVJ77_05215, A0A369UTE3)
  2,5-diamino-6-hydroxy-4-(5-phosphoribosylamino)-pyrimidine + H2O + H(+) = 5-amino-6-(5-phospho-D-ribosylamino)uracil + NH4(+) [RHEA:21868]
  5-amino-6-(5-phospho-D-ribitylamino)uracil + NADP(+) = 5-amino-6-(5-phospho-D-ribosylamino)uracil + NADPH + H(+) [RHEA:17845]

Sub-pathway: riboflavin from 2-hydroxy-3-oxobutyl phosphate and 5-amino-6-(D-ribitylamino)uracil
Step 1 of 2: 6,7-dimethyl-8-ribityllumazine synthase (EC 2.5.1.78). Genes: ribH (DVJ77_05265, A0A369UQ77)
  (2S)-2-hydroxy-3-oxobutyl phosphate + 5-amino-6-(D-ribitylamino)uracil = 6,7-dimethyl-8-(1-D-ribityl)lumazine + phosphate + 2 H2O + H(+) [RHEA:26152]
